Pathway: Bacterial secretion system - Streptomyces cadmiisoli
KEGG pathway scad03070
Organism: Streptomyces cadmiisoli (Prokaryotes > Bacteria > Actinomycetota > Streptomyces)
Derived from the reference map by orthology, which does not show that the pathway is active here.
Class: Environmental Information Processing > Membrane transport

Gram-negative bacteria secrete a wide range of proteins whose functions include biogenesis of organelles, such as pilli and flagella, nutrient acquisition, virulence, and efflux of drugs and other toxins. Six distinct secretion systems have been shown to mediate protein export through the inner and outer membranes of Gram-negative bacteria. These pathways are highly conserved throughout the Gram-negative bacterial species. In Gram-positive bacteria, secreted proteins are commonly translocated across the single membrane by the Sec pathway or the two-arginine (Tat) pathway.

Genes
  secD (DN051_31145): protein translocase subunit SecD [K03072]
  DN051_39125: protein translocase subunit SecD [K12257]
  DN051_31150: protein translocase subunit SecF [K03074]
  DN051_17015: preprotein translocase subunit SecE [K03073]
  DN051_28800: preprotein translocase subunit SecG [K03075]
  DN051_16785: preprotein translocase subunit SecY [K03076]
  DN051_37810: preprotein translocase subunit SecY [K03076]
  yajC (DN051_31140): preprotein translocase subunit YajC [K03210]
  DN051_19805: membrane protein insertase YidC [K03217]
  DN051_24300: membrane protein insertase YidC [K03217]
  DN051_23645: preprotein translocase subunit SecA [K03070; EC 7.4.2.8]
  DN051_12320: signal recognition particle-docking protein FtsY [K03110]
  DN051_12290: signal recognition particle protein [K03106; EC 3.6.5.4]
  DN051_30485: twin-arginine translocase TatA/TatE family subunit [K03116]
  DN051_35830: Sec-independent protein translocase TatA [K03116]
  DN051_42810: twin-arginine translocase TatA/TatE family subunit [K03116]
  DN051_14655: Sec-independent protein translocase TatB [K03117]
  DN051_42815: Sec-independent protein translocase TatB [K03117]
  tatC (DN051_30490): twin-arginine translocase subunit TatC [K03118]
  tatC (DN051_42805): twin-arginine translocase subunit TatC [K03118]
